Prostaglandin biosynthesis in Hippocampus comes

Class: Lipid metabolism. Proteins placed by automatic annotation (unreviewed entries).

Member: prostaglandin-E synthase (EC 5.3.99.3). Genes: ENSHCOG00000016697.1 (A0A3Q2Y741)
  prostaglandin H2 = prostaglandin E2 [RHEA:12893]
  prostaglandin H2 = (12S)-hydroxy-(5Z,8E,10E)-heptadecatrienoate + malonaldehyde [RHEA:48644]
Member. Genes: ENSHCOG00000000092.1 (A0A3Q2XPW8)
  (9Z,12Z)-octadecadienoate + AH2 + O2 = (9R)-hydroxy-(10E,12Z)-octadecadienoate + A + H2O [RHEA:75447]
  (9Z,12Z)-octadecadienoate + AH2 + O2 = (9S)-hydroxy-(10E,12Z)-octadecadienoate + A + H2O [RHEA:75459]
  (9Z,12Z)-octadecadienoate + AH2 + O2 = (13S)-hydroxy-(9Z,11E)-octadecadienoate + A + H2O [RHEA:75451]
  (9Z,12Z)-octadecadienoate + AH2 + O2 = (13R)-hydroxy-(9Z,11E)-octadecadienoate + A + H2O [RHEA:75455]
Member. Genes: ENSHCOG00000006679.1 (A0A3Q2XM57)
  (9Z,12Z)-octadecadienoate + AH2 + O2 = (13S)-hydroxy-(9Z,11E)-octadecadienoate + A + H2O [RHEA:75451]
  (9Z,12Z)-octadecadienoate + AH2 + O2 = (13R)-hydroxy-(9Z,11E)-octadecadienoate + A + H2O [RHEA:75455]
  (9Z,12Z)-octadecadienoate + AH2 + O2 = (9S)-hydroxy-(10E,12Z)-octadecadienoate + A + H2O [RHEA:75459]
  (9Z,12Z)-octadecadienoate + AH2 + O2 = (9R)-hydroxy-(10E,12Z)-octadecadienoate + A + H2O [RHEA:75447]
Member. Genes: ENSHCOG00000006679.1 (A0A3Q2YRL7)
  (9Z,12Z)-octadecadienoate + AH2 + O2 = (9S)-hydroxy-(10E,12Z)-octadecadienoate + A + H2O [RHEA:75459]
  (9Z,12Z)-octadecadienoate + AH2 + O2 = (13S)-hydroxy-(9Z,11E)-octadecadienoate + A + H2O [RHEA:75451]
  (9Z,12Z)-octadecadienoate + AH2 + O2 = (13R)-hydroxy-(9Z,11E)-octadecadienoate + A + H2O [RHEA:75455]
  (9Z,12Z)-octadecadienoate + AH2 + O2 = (9R)-hydroxy-(10E,12Z)-octadecadienoate + A + H2O [RHEA:75447]
Other members. Genes: ENSHCOG00000020268.1 (A0A3Q2ZAK1)
